UDP-alpha-D-xylose biosynthesis in Fusarium napiforme

Class: Nucleotide-sugar biosynthesis. Proteins placed by automatic annotation (unreviewed entries).

Sub-pathway: UDP-alpha-D-xylose from UDP-alpha-D-glucuronate
Step 1 of 1: UDP-glucuronate decarboxylase (EC 4.1.1.35). Genes: FNAPI_4134 (A0A8H5NBF9)
  UDP-alpha-D-glucuronate + H(+) = UDP-alpha-D-xylose + CO2 [RHEA:23916]
